Pathway: Intestinal immune network for IgA production - Anomalospiza imberbis (cuckoo-finch)
KEGG pathway aib04672
Organism: Anomalospiza imberbis (cuckoo-finch) (Eukaryotes > Animals > Birds > Passeriformes)
Derived from the reference map by orthology, which does not show that the pathway is active here.
Only part of this genome's gene assignments is listed here.
Class: Organismal Systems > Immune system

## Interactions and regulation (reference wiring, genes placed by orthology)
Key: -> activation, -| inhibition, => induced expression, =| repressed expression, --- binding, -+- dissociation, ..> indirect effect, -/- lost interaction, ... state change.
CD86 -> CD28 (binding/association)
TNFSF13B -> TNFRSF13B; TNFRSF17; TNFRSF13C (binding/association)
CCL28 --- CCR10

## Genes
CD40 (137484084): tumor necrosis factor receptor superfamily member 5 [K03160]
CCR10 (137486832): C-C chemokine receptor type 10 [K04185]
CXCR4 (137476830): C-X-C chemokine receptor type 4 [K04189]
MAP3K14 (137486710): mitogen-activated protein kinase kinase kinase 14 [K04466; EC 2.7.11.25]
TNFRSF13B (137483374): tumor necrosis factor receptor superfamily member 13B [K05150]
TNFRSF13C (137474637): tumor necrosis factor receptor superfamily member 13C [K05151]
TNFRSF17 (137483595): tumor necrosis factor receptor superfamily member 17 [K05153]
IL6 (137484853): interleukin 6 [K05405]
CD86 (137469283): CD86 antigen [K05413]
IL15 (137472705): interleukin 15 [K05433]
IL10 (137462708): interleukin 10 [K05443]
TNFSF13B (137469643): tumor necrosis factor ligand superfamily member 13B [K05476]
CCL28 (137465529): C-C motif chemokine 28 [K05513]
CD28 (137477241): CD28 antigen [K06470]
ITGA4 (137477221): integrin alpha 4 [K06483]
ICOS (137477242): inducible T-cell co-stimulator [K06713]
AICDA (137469231): activation-induced cytidine deaminase [K10989; EC 3.5.4.38]
